Cellular respiration > oxidative phosphorylation > cytochrome c oxidase complex
Citrus clementina, MapMan bin assignment (PLAZA 5.0)

Identifier: 2.4.5
Parent bin: Cellular respiration > oxidative phosphorylation
Child terms with annotated genes: Cellular respiration > oxidative phosphorylation > cytochrome c oxidase complex > core components (5); Cellular respiration > oxidative phosphorylation > cytochrome c oxidase complex > accessory assembly components (10)

Cellular respiration > oxidative phosphorylation > cytochrome c oxidase complex > core components (5):
LOC18036743, LOC18037730, LOC18042866, LOC18050885, LOC18055702

Cellular respiration > oxidative phosphorylation > cytochrome c oxidase complex > accessory assembly components (10):
- Ciclev10023252m.g
- LOC18036279 (cytochrome c oxidase assembly protein COX19)
- LOC18037116 (protein SCO1 homolog 2, mitochondrial)
- LOC18039081 (protein SCO1 homolog 1, mitochondrial)
- LOC18040784 (cytochrome c oxidase assembly protein COX11, mitochondrial)
- LOC18044784 (uncharacterized LOC18044784)
- LOC18045991 (mitochondrial inner membrane protein OXA1)
- LOC18050894 (surfeit locus protein 1)
- LOC18053715 (cytochrome c oxidase copper chaperone 2)
- LOC18055226 (cytochrome c oxidase assembly protein COX15)
